# Nutrient uptake > iron uptake > chelation-based strategy uptake > YSL-type Fe(III)-chelator transporter

Organism: Arabidopsis thaliana
Source: MapMan bin assignment (Mercator4 X4, Ensembl Plants 39)

Genes assigned to this bin (6):
- YSL8 (YELLOW STRIPE like 8)
- YSL1 (YELLOW STRIPE like 1)
- YSL5 (YELLOW STRIPE like 5)
- YSL4 (YELLOW STRIPE like 4)
- YSL3 (YELLOW STRIPE like 3)
- YSL2 (YELLOW STRIPE like 2)

Identifier: 25.4.3.2
Parent bin: Nutrient uptake > iron uptake > chelation-based strategy uptake
